# Protein homeostasis > ubiquitin-proteasome system > ubiquitin-fold protein deconjugation > RUB deconjugation

Organism: Chlamydomonas reinhardtii
Source: MapMan bin assignment (PLAZA 5.0)

Protein homeostasis > ubiquitin-proteasome system > ubiquitin-fold protein deconjugation > RUB deconjugation > COP9 signalosome complex (8):
CHLRE_01g030800v5, CHLRE_05g234300v5, CHLRE_09g399178v5, CHLRE_11g467647v5, CHLRE_11g478240v5, CHLRE_14g608850v5, CHLRE_16g651500v5, CHLRE_16g671100v5

Protein homeostasis > ubiquitin-proteasome system > ubiquitin-fold protein deconjugation > RUB deconjugation > deneddylase activities (3):
- CHLRE_01g055050v5 (uncharacterized protein)
- CHLRE_03g194250v5 (uncharacterized protein)
- CHLRE_06g253300v5 (uncharacterized protein)

Identifier: 19.2.3.3
Parent bin: Protein homeostasis > ubiquitin-proteasome system > ubiquitin-fold protein deconjugation
Child terms with annotated genes: Protein homeostasis > ubiquitin-proteasome system > ubiquitin-fold protein deconjugation > RUB deconjugation > COP9 signalosome complex (8); Protein homeostasis > ubiquitin-proteasome system > ubiquitin-fold protein deconjugation > RUB deconjugation > deneddylase activities (3)
